Transport, extracellular in Bacillus licheniformis 5NAP23 (part 1 of 2)
Subsystem of AGORA2 Bacillus licheniformis 5NAP23, a genome-scale metabolic model of Bacillus licheniformis 5NAP23, version 2.01. It holds 177 reactions and 182 genes.

reaction | equation | compartment | EC | gene rule | PMID
26DAPt2r: meso-2,6-Diaminoheptanedioate transport via proton symport, reversible | meso-2,6-Diaminoheptanedioate [extracellular space] + H+ [extracellular space] <-> meso-2,6-Diaminoheptanedioate [cytosol] + H+ [cytosol] | several | - | - | -
ACALDt: Acetaldehyde Reversible Transport | Acetaldehyde [extracellular space] <-> Acetaldehyde [cytosol] | several | - | - | -
ACGAMt2: N-acetylglucosamine transport via proton symport irreversible | N-acetyl-D-glucosamine [extracellular space] + H+ [extracellular space] -> N-acetyl-D-glucosamine [cytosol] + H+ [cytosol] | several | - | - | -
ACGApts: N-Acetyl-D-glucosamine transport via PEP:Pyr PTS | N-acetyl-D-glucosamine [extracellular space] + Phosphoenolpyruvate [cytosol] -> N-acetyl-D-glucosamine 6-phosphate(2-) [cytosol] + Pyruvate [cytosol] | several | 2.7.1.69 | (Bacillus_licheniformis_5NAP23__.RAST.CDS.1261 or Bacillus_licheniformis_5NAP23__.RAST.CDS.786) and unknown gene and (Bacillus_licheniformis_5NAP23__.RAST.CDS.786 or Bacillus_licheniformis_5NAP23__.RAST.CDS.1261) and Bacillus_licheniformis_5NAP23__.RAST.CDS.3806 | -
ACTNdiff: R acetoin diffusion | (R)-Acetoin [extracellular space] <-> (R)-Acetoin [cytosol] | several | - | - | -
ACtr: acetate transporter | Acetate [extracellular space] <-> Acetate [cytosol] | several | - | - | -
ADOCBLabc: Adenosylcobalamin transport via ABC system | Adenosylcobalamin [extracellular space] + ATP [cytosol] + H2O [cytosol] -> Adenosylcobalamin [cytosol] + ADP [cytosol] + H+ [cytosol] + phosphate [cytosol] | several | - | Bacillus_licheniformis_5NAP23__.RAST.CDS.1431 and Bacillus_licheniformis_5NAP23__.RAST.CDS.1432 and Bacillus_licheniformis_5NAP23__.RAST.CDS.1433 | -
AKGt2r: 2-oxoglutarate reversible transport via symport | 2-Oxoglutarate [extracellular space] + H+ [extracellular space] <-> 2-Oxoglutarate [cytosol] + H+ [cytosol] | several | - | Bacillus_licheniformis_5NAP23__.RAST.CDS.1863 | -
ALAASPabc: L-alanyl-L-aspartate transport via ABC system | L-alanyl-L-aspartate [extracellular space] + ATP [cytosol] + H2O [cytosol] -> ADP [cytosol] + L-alanyl-L-aspartate [cytosol] + H+ [cytosol] + phosphate [cytosol] | several | - | (Bacillus_licheniformis_5NAP23__.RAST.CDS.4151 or Bacillus_licheniformis_5NAP23__.RAST.CDS.1983 or Bacillus_licheniformis_5NAP23__.RAST.CDS.3981 or Bacillus_licheniformis_5NAP23__.RAST.CDS.4165) or (Bacillus_licheniformis_5NAP23__.RAST.CDS.4153 or Bacillus_licheniformis_5NAP23__.RAST.CDS.3987 or Bacillus_licheniformis_5NAP23__.RAST.CDS.4162) or (Bacillus_licheniformis_5NAP23__.RAST.CDS.3986 or Bacillus_licheniformis_5NAP23__.RAST.CDS.4152 or Bacillus_licheniformis_5NAP23__.RAST.CDS.4166 or Bacillus_licheniformis_5NAP23__.RAST.CDS.1982) or Bacillus_licheniformis_5NAP23__.RAST.CDS.1984 or (Bacillus_licheniformis_5NAP23__.RAST.CDS.2821 or Bacillus_licheniformis_5NAP23__.RAST.CDS.4164 or Bacillus_licheniformis_5NAP23__.RAST.CDS.4155 or Bacillus_licheniformis_5NAP23__.RAST.CDS.3985) | -
ALAGLNabc: L-alanyl-L-glutamine transport via ABC system | L-alanyl-L-glutamine [extracellular space] + ATP [cytosol] + H2O [cytosol] -> ADP [cytosol] + L-alanyl-L-glutamine [cytosol] + H+ [cytosol] + phosphate [cytosol] | several | - | (Bacillus_licheniformis_5NAP23__.RAST.CDS.4165 or Bacillus_licheniformis_5NAP23__.RAST.CDS.1983 or Bacillus_licheniformis_5NAP23__.RAST.CDS.3981 or Bacillus_licheniformis_5NAP23__.RAST.CDS.4151) or (Bacillus_licheniformis_5NAP23__.RAST.CDS.3987 or Bacillus_licheniformis_5NAP23__.RAST.CDS.4153 or Bacillus_licheniformis_5NAP23__.RAST.CDS.4162) or (Bacillus_licheniformis_5NAP23__.RAST.CDS.1982 or Bacillus_licheniformis_5NAP23__.RAST.CDS.4166 or Bacillus_licheniformis_5NAP23__.RAST.CDS.3986 or Bacillus_licheniformis_5NAP23__.RAST.CDS.4152) or Bacillus_licheniformis_5NAP23__.RAST.CDS.1984 or (Bacillus_licheniformis_5NAP23__.RAST.CDS.2821 or Bacillus_licheniformis_5NAP23__.RAST.CDS.3985 or Bacillus_licheniformis_5NAP23__.RAST.CDS.4155 or Bacillus_licheniformis_5NAP23__.RAST.CDS.4164) | -
ALAGLUabc: L-alanyl-L-glutamate transport via ABC system | L-alanyl-L-glutamate [extracellular space] + ATP [cytosol] + H2O [cytosol] -> ADP [cytosol] + L-alanyl-L-glutamate [cytosol] + H+ [cytosol] + phosphate [cytosol] | several | - | (Bacillus_licheniformis_5NAP23__.RAST.CDS.4165 or Bacillus_licheniformis_5NAP23__.RAST.CDS.4151 or Bacillus_licheniformis_5NAP23__.RAST.CDS.1983 or Bacillus_licheniformis_5NAP23__.RAST.CDS.3981) or (Bacillus_licheniformis_5NAP23__.RAST.CDS.4162 or Bacillus_licheniformis_5NAP23__.RAST.CDS.3987 or Bacillus_licheniformis_5NAP23__.RAST.CDS.4153) or (Bacillus_licheniformis_5NAP23__.RAST.CDS.4166 or Bacillus_licheniformis_5NAP23__.RAST.CDS.1982 or Bacillus_licheniformis_5NAP23__.RAST.CDS.4152 or Bacillus_licheniformis_5NAP23__.RAST.CDS.3986) or Bacillus_licheniformis_5NAP23__.RAST.CDS.1984 or (Bacillus_licheniformis_5NAP23__.RAST.CDS.3985 or Bacillus_licheniformis_5NAP23__.RAST.CDS.4164 or Bacillus_licheniformis_5NAP23__.RAST.CDS.4155 or Bacillus_licheniformis_5NAP23__.RAST.CDS.2821) | -
ALAGLYabc: L-alanylglycine transport via ABC system | L-alanylglycine [extracellular space] + ATP [cytosol] + H2O [cytosol] -> ADP [cytosol] + L-alanylglycine [cytosol] + H+ [cytosol] + phosphate [cytosol] | several | - | (Bacillus_licheniformis_5NAP23__.RAST.CDS.1983 or Bacillus_licheniformis_5NAP23__.RAST.CDS.3981 or Bacillus_licheniformis_5NAP23__.RAST.CDS.4151 or Bacillus_licheniformis_5NAP23__.RAST.CDS.4165) or (Bacillus_licheniformis_5NAP23__.RAST.CDS.3987 or Bacillus_licheniformis_5NAP23__.RAST.CDS.4153 or Bacillus_licheniformis_5NAP23__.RAST.CDS.4162) or (Bacillus_licheniformis_5NAP23__.RAST.CDS.1982 or Bacillus_licheniformis_5NAP23__.RAST.CDS.4166 or Bacillus_licheniformis_5NAP23__.RAST.CDS.3986 or Bacillus_licheniformis_5NAP23__.RAST.CDS.4152) or Bacillus_licheniformis_5NAP23__.RAST.CDS.1984 or (Bacillus_licheniformis_5NAP23__.RAST.CDS.2821 or Bacillus_licheniformis_5NAP23__.RAST.CDS.3985 or Bacillus_licheniformis_5NAP23__.RAST.CDS.4164 or Bacillus_licheniformis_5NAP23__.RAST.CDS.4155) | -
ALAHISabc: L-alanyl-L-histidine transport via ABC system | L-alanyl-L-histidine [extracellular space] + ATP [cytosol] + H2O [cytosol] -> ADP [cytosol] + L-alanyl-L-histidine [cytosol] + H+ [cytosol] + phosphate [cytosol] | several | - | (Bacillus_licheniformis_5NAP23__.RAST.CDS.4165 or Bacillus_licheniformis_5NAP23__.RAST.CDS.1983 or Bacillus_licheniformis_5NAP23__.RAST.CDS.3981 or Bacillus_licheniformis_5NAP23__.RAST.CDS.4151) or (Bacillus_licheniformis_5NAP23__.RAST.CDS.4162 or Bacillus_licheniformis_5NAP23__.RAST.CDS.4153 or Bacillus_licheniformis_5NAP23__.RAST.CDS.3987) or (Bacillus_licheniformis_5NAP23__.RAST.CDS.4166 or Bacillus_licheniformis_5NAP23__.RAST.CDS.1982 or Bacillus_licheniformis_5NAP23__.RAST.CDS.4152 or Bacillus_licheniformis_5NAP23__.RAST.CDS.3986) or Bacillus_licheniformis_5NAP23__.RAST.CDS.1984 or (Bacillus_licheniformis_5NAP23__.RAST.CDS.3985 or Bacillus_licheniformis_5NAP23__.RAST.CDS.4155 or Bacillus_licheniformis_5NAP23__.RAST.CDS.4164 or Bacillus_licheniformis_5NAP23__.RAST.CDS.2821) | -
ALALEUabc: L-alanyl-L-leucine transport via ABC system | L-alanyl-L-leucine [extracellular space] + ATP [cytosol] + H2O [cytosol] -> ADP [cytosol] + L-alanyl-L-leucine [cytosol] + H+ [cytosol] + phosphate [cytosol] | several | - | (Bacillus_licheniformis_5NAP23__.RAST.CDS.4151 or Bacillus_licheniformis_5NAP23__.RAST.CDS.1983 or Bacillus_licheniformis_5NAP23__.RAST.CDS.3981 or Bacillus_licheniformis_5NAP23__.RAST.CDS.4165) or (Bacillus_licheniformis_5NAP23__.RAST.CDS.3987 or Bacillus_licheniformis_5NAP23__.RAST.CDS.4153 or Bacillus_licheniformis_5NAP23__.RAST.CDS.4162) or (Bacillus_licheniformis_5NAP23__.RAST.CDS.4166 or Bacillus_licheniformis_5NAP23__.RAST.CDS.1982 or Bacillus_licheniformis_5NAP23__.RAST.CDS.4152 or Bacillus_licheniformis_5NAP23__.RAST.CDS.3986) or Bacillus_licheniformis_5NAP23__.RAST.CDS.1984 or (Bacillus_licheniformis_5NAP23__.RAST.CDS.4164 or Bacillus_licheniformis_5NAP23__.RAST.CDS.4155 or Bacillus_licheniformis_5NAP23__.RAST.CDS.3985 or Bacillus_licheniformis_5NAP23__.RAST.CDS.2821) | -
ALATHRabc: L-alanyl-L-threonine transport via ABC system | L-alanyl-L-threonine [extracellular space] + ATP [cytosol] + H2O [cytosol] -> ADP [cytosol] + L-alanyl-L-threonine [cytosol] + H+ [cytosol] + phosphate [cytosol] | several | - | (Bacillus_licheniformis_5NAP23__.RAST.CDS.4165 or Bacillus_licheniformis_5NAP23__.RAST.CDS.4151 or Bacillus_licheniformis_5NAP23__.RAST.CDS.3981 or Bacillus_licheniformis_5NAP23__.RAST.CDS.1983) or (Bacillus_licheniformis_5NAP23__.RAST.CDS.4162 or Bacillus_licheniformis_5NAP23__.RAST.CDS.3987 or Bacillus_licheniformis_5NAP23__.RAST.CDS.4153) or (Bacillus_licheniformis_5NAP23__.RAST.CDS.4152 or Bacillus_licheniformis_5NAP23__.RAST.CDS.3986 or Bacillus_licheniformis_5NAP23__.RAST.CDS.1982 or Bacillus_licheniformis_5NAP23__.RAST.CDS.4166) or Bacillus_licheniformis_5NAP23__.RAST.CDS.1984 or (Bacillus_licheniformis_5NAP23__.RAST.CDS.3985 or Bacillus_licheniformis_5NAP23__.RAST.CDS.4155 or Bacillus_licheniformis_5NAP23__.RAST.CDS.4164 or Bacillus_licheniformis_5NAP23__.RAST.CDS.2821) | -
ALAt4r: Alanine-Sodium symporter | L-alanine [extracellular space] + Sodium [extracellular space] <-> L-alanine [cytosol] + Sodium [cytosol] | several | - | Bacillus_licheniformis_5NAP23__.RAST.CDS.3316 | -
ALLTNt2r: Allatoin transport in via proton symport | Allantoin [extracellular space] + H+ [extracellular space] <-> Allantoin [cytosol] + H+ [cytosol] | several | - | Bacillus_licheniformis_5NAP23__.RAST.CDS.2840 or Bacillus_licheniformis_5NAP23__.RAST.CDS.2841 | -
ARBTpts: arbutin transport via PEP:Pyr PTS | Arbutin [extracellular space] + Phosphoenolpyruvate [cytosol] -> Arbutin 6-phosphate [cytosol] + Pyruvate [cytosol] | several | - | Bacillus_licheniformis_5NAP23__.RAST.CDS.3806 and unknown gene and (Bacillus_licheniformis_5NAP23__.RAST.CDS.663 or Bacillus_licheniformis_5NAP23__.RAST.CDS.646 or Bacillus_licheniformis_5NAP23__.RAST.CDS.1829) and (Bacillus_licheniformis_5NAP23__.RAST.CDS.663 or Bacillus_licheniformis_5NAP23__.RAST.CDS.646 or Bacillus_licheniformis_5NAP23__.RAST.CDS.1829) and (Bacillus_licheniformis_5NAP23__.RAST.CDS.1829 or Bacillus_licheniformis_5NAP23__.RAST.CDS.646 or Bacillus_licheniformis_5NAP23__.RAST.CDS.663) | -
ARBabc: L-arabinose transport via ABC system | L-arabinose [extracellular space] + ATP [cytosol] + H2O [cytosol] -> ADP [cytosol] + L-arabinose [cytosol] + H+ [cytosol] + phosphate [cytosol] | several | 3.6.3.17 | (Bacillus_licheniformis_5NAP23__.RAST.CDS.4258 and Bacillus_licheniformis_5NAP23__.RAST.CDS.4259 and Bacillus_licheniformis_5NAP23__.RAST.CDS.4260) or Bacillus_licheniformis_5NAP23__.RAST.CDS.4360 or Bacillus_licheniformis_5NAP23__.RAST.CDS.1079 or Bacillus_licheniformis_5NAP23__.RAST.CDS.1078 or (Bacillus_licheniformis_5NAP23__.RAST.CDS.2285 and unknown gene and Bacillus_licheniformis_5NAP23__.RAST.CDS.2286) or Bacillus_licheniformis_5NAP23__.RAST.CDS.1077 | -
ARBt2r: L-arabinose transport via proton symport | L-arabinose [extracellular space] + H+ [extracellular space] <-> L-arabinose [cytosol] + H+ [cytosol] | several | - | Bacillus_licheniformis_5NAP23__.RAST.CDS.3321 | -
ARGt2: L arginine transport in via proton symport | L-arginine [extracellular space] + H+ [extracellular space] -> L-arginine [cytosol] + H+ [cytosol] | several | - | Bacillus_licheniformis_5NAP23__.RAST.CDS.1099 | -
r1667: Y+Lat2 Utilized Transport | L-arginine [extracellular space] + Ornithine [cytosol] <-> L-arginine [cytosol] + Ornithine [extracellular space] | several | - | Bacillus_licheniformis_5NAP23__.RAST.CDS.1501 or Bacillus_licheniformis_5NAP23__.RAST.CDS.1415 or Bacillus_licheniformis_5NAP23__.RAST.CDS.615 | -
ARSENBabc: arsenobetaine transport in via ABC system | Arsenobetaine [extracellular space] + ATP [cytosol] + H2O [cytosol] -> ADP [cytosol] + Arsenobetaine [cytosol] + H+ [cytosol] + phosphate [cytosol] | several | - | unknown gene and Bacillus_licheniformis_5NAP23__.RAST.CDS.2713 and Bacillus_licheniformis_5NAP23__.RAST.CDS.2712 | -
ARSENBt2: arsenobetaine transport in via proton symport | Arsenobetaine [extracellular space] + H+ [extracellular space] <-> Arsenobetaine [cytosol] + H+ [cytosol] | several | - | Bacillus_licheniformis_5NAP23__.RAST.CDS.2148 | -
ASO3t: arsenite transport via diffusion | arsenite [extracellular space] <-> arsenite [cytosol] | several | - | Bacillus_licheniformis_5NAP23__.RAST.CDS.3262 | -
ASO4t: Arsenate transport via permease | arsenate [extracellular space] <-> arsenate [cytosol] | several | - | Bacillus_licheniformis_5NAP23__.RAST.CDS.3262 | -
ASPt2r: L-aspartate reversible transport via proton symport | L-aspartate [extracellular space] + H+ [extracellular space] <-> L-aspartate [cytosol] + H+ [cytosol] | several | - | Bacillus_licheniformis_5NAP23__.RAST.CDS.4308 or Bacillus_licheniformis_5NAP23__.RAST.CDS.2113 | -
BTDt1_RR: R R butanediol transport inout via diffusion reversible | R R 2 3 Butanediol [cytosol] <-> R R 2 3 Butanediol [extracellular space] | several | - | - | -
BTNabc: Biotin transport via ABC system | ATP [cytosol] + Biotin [extracellular space] + H2O [cytosol] -> ADP [cytosol] + Biotin [cytosol] + H+ [cytosol] + phosphate [cytosol] | several | - | Bacillus_licheniformis_5NAP23__.RAST.CDS.1558 | -
BUTSO3abc: butanesulfonate transport via ABC system | ATP [cytosol] + butanesulfonate [extracellular space] + H2O [cytosol] -> ADP [cytosol] + butanesulfonate [cytosol] + H+ [cytosol] + phosphate [cytosol] | several | - | Bacillus_licheniformis_5NAP23__.RAST.CDS.4482 and Bacillus_licheniformis_5NAP23__.RAST.CDS.4483 and Bacillus_licheniformis_5NAP23__.RAST.CDS.4484 | -
BZAMt2r: Benzamide transport via proton symport | Benzamide [extracellular space] + H+ [extracellular space] <-> Benzamide [cytosol] + H+ [cytosol] | several | - | - | -
BZte: beta-glucuronidase reaction product export Benzoate | benzoate [cytosol] -> benzoate [extracellular space] | several | - | - | -
CAt4i: Calcium transport via proton antiport, irreversible | calcium(2+) [extracellular space] + H+ [cytosol] -> calcium(2+) [cytosol] + H+ [extracellular space] | several | - | Bacillus_licheniformis_5NAP23__.RAST.CDS.1909 | -
CBL1abc: Cob(1)alamin transport via ABC system | ATP [cytosol] + Cob(I)alamin [extracellular space] + H2O [cytosol] -> ADP [cytosol] + Cob(I)alamin [cytosol] + H+ [cytosol] + phosphate [cytosol] | several | 3.6.3.33 | unknown gene and Bacillus_licheniformis_5NAP23__.RAST.CDS.1433 and Bacillus_licheniformis_5NAP23__.RAST.CDS.1432 and Bacillus_licheniformis_5NAP23__.RAST.CDS.1431 | -
CBL2abc: Cob(II)alamin transport via ABC system | ATP [cytosol] + Cob(II)alamin [extracellular space] + H2O [cytosol] -> ADP [cytosol] + Cob(II)alamin [cytosol] + H+ [cytosol] + phosphate [cytosol] | several | - | Bacillus_licheniformis_5NAP23__.RAST.CDS.1433 and Bacillus_licheniformis_5NAP23__.RAST.CDS.1432 and Bacillus_licheniformis_5NAP23__.RAST.CDS.1431 | -
CD2abc1: cadmium transport out via ABC system | ATP [cytosol] + Cadmium [cytosol] + H2O [cytosol] -> ADP [cytosol] + Cadmium [extracellular space] + H+ [cytosol] + phosphate [cytosol] | several | 3.6.3.3, 3.6.3.46 | Bacillus_licheniformis_5NAP23__.RAST.CDS.1397 or Bacillus_licheniformis_5NAP23__.RAST.CDS.1380 or Bacillus_licheniformis_5NAP23__.RAST.CDS.3815 | -
CD2t6r: cadmium transport out via antiport, reversible | Cadmium [cytosol] + H+ [extracellular space] + potassium [extracellular space] <-> Cadmium [extracellular space] + H+ [cytosol] + potassium [cytosol] | several | - | Bacillus_licheniformis_5NAP23__.RAST.CDS.1486 | -
Kt1r: potassium transport via uniport reversible (facilitated diffusion) | potassium [extracellular space] <-> potassium [cytosol] | several | - | - | -
Kt3: potassium proton antiporter irreversible | H+ [extracellular space] + potassium [cytosol] -> H+ [cytosol] + potassium [extracellular space] | several | - | Bacillus_licheniformis_5NAP23__.RAST.CDS.3863 or (Bacillus_licheniformis_5NAP23__.RAST.CDS.1673 or Bacillus_licheniformis_5NAP23__.RAST.CDS.440) or (Bacillus_licheniformis_5NAP23__.RAST.CDS.3740 or Bacillus_licheniformis_5NAP23__.RAST.CDS.1674) | -
ZN2t4: Zinc transport out via antiport | H+ [extracellular space] + potassium [extracellular space] + Zinc [cytosol] <-> H+ [cytosol] + potassium [cytosol] + Zinc [extracellular space] | several | - | Bacillus_licheniformis_5NAP23__.RAST.CDS.1486 | -
ZNabc: zinc transport via ABC system | ATP [cytosol] + H2O [cytosol] + Zinc [extracellular space] -> ADP [cytosol] + H+ [cytosol] + phosphate [cytosol] + Zinc [cytosol] | several | 3.6.3.5 | Bacillus_licheniformis_5NAP23__.RAST.CDS.2088 and Bacillus_licheniformis_5NAP23__.RAST.CDS.2652 and Bacillus_licheniformis_5NAP23__.RAST.CDS.2651 | -
CELBpts: cellobiose transport via PEPPyr PTS | cellobiose [extracellular space] + Phosphoenolpyruvate [cytosol] -> 6-Phospho-beta-D-glucosyl-(1,4)-D-glucose [cytosol] + Pyruvate [cytosol] | several | - | ((Bacillus_licheniformis_5NAP23__.RAST.CDS.535 or Bacillus_licheniformis_5NAP23__.RAST.CDS.2784 or Bacillus_licheniformis_5NAP23__.RAST.CDS.1192) and (Bacillus_licheniformis_5NAP23__.RAST.CDS.2843 or Bacillus_licheniformis_5NAP23__.RAST.CDS.536 or Bacillus_licheniformis_5NAP23__.RAST.CDS.1191 or Bacillus_licheniformis_5NAP23__.RAST.CDS.2785 or Bacillus_licheniformis_5NAP23__.RAST.CDS.619)) or Bacillus_licheniformis_5NAP23__.RAST.CDS.537 | -
CGLYabc: L-cysteinylglycine transport via ABC system | ATP [cytosol] + L-cysteinylglycine [extracellular space] + H2O [cytosol] -> ADP [cytosol] + L-cysteinylglycine [cytosol] + H+ [cytosol] + phosphate [cytosol] | several | - | (Bacillus_licheniformis_5NAP23__.RAST.CDS.4151 or Bacillus_licheniformis_5NAP23__.RAST.CDS.3981 or Bacillus_licheniformis_5NAP23__.RAST.CDS.1983 or Bacillus_licheniformis_5NAP23__.RAST.CDS.4165) or (Bacillus_licheniformis_5NAP23__.RAST.CDS.4162 or Bacillus_licheniformis_5NAP23__.RAST.CDS.4153 or Bacillus_licheniformis_5NAP23__.RAST.CDS.3987) or (Bacillus_licheniformis_5NAP23__.RAST.CDS.4166 or Bacillus_licheniformis_5NAP23__.RAST.CDS.1982 or Bacillus_licheniformis_5NAP23__.RAST.CDS.3986 or Bacillus_licheniformis_5NAP23__.RAST.CDS.4152) or Bacillus_licheniformis_5NAP23__.RAST.CDS.1984 or (Bacillus_licheniformis_5NAP23__.RAST.CDS.3985 or Bacillus_licheniformis_5NAP23__.RAST.CDS.4164 or Bacillus_licheniformis_5NAP23__.RAST.CDS.4155 or Bacillus_licheniformis_5NAP23__.RAST.CDS.2821) | -
CHLabc: choline transport via ABC system | ATP [cytosol] + Choline [extracellular space] + H2O [cytosol] -> ADP [cytosol] + Choline [cytosol] + H+ [cytosol] + phosphate [cytosol] | several | - | Bacillus_licheniformis_5NAP23__.RAST.CDS.81 and Bacillus_licheniformis_5NAP23__.RAST.CDS.82 and Bacillus_licheniformis_5NAP23__.RAST.CDS.83 and Bacillus_licheniformis_5NAP23__.RAST.CDS.80 | -
CHOLabc: Choline ABC transport | ATP [cytosol] + Choline sulfate [extracellular space] + H2O [cytosol] -> ADP [cytosol] + Choline sulfate [cytosol] + H+ [cytosol] + phosphate [cytosol] | several | - | Bacillus_licheniformis_5NAP23__.RAST.CDS.80 and Bacillus_licheniformis_5NAP23__.RAST.CDS.82 and Bacillus_licheniformis_5NAP23__.RAST.CDS.81 and Bacillus_licheniformis_5NAP23__.RAST.CDS.83 | -
CITt2: citrate transport in via proton symport | Citrate [extracellular space] + H+ [extracellular space] -> Citrate [cytosol] + H+ [cytosol] | several | - | - | -
CO2t: CO2 Transporter via Diffusion | CO2 [extracellular space] <-> CO2 [cytosol] | several | - | - | -
COBALTt5: cobalt transport in/out via permease (no H+) | Co2+ [cytosol] <-> Co2+ [extracellular space] | several | - | Bacillus_licheniformis_5NAP23__.RAST.CDS.320 or Bacillus_licheniformis_5NAP23__.RAST.CDS.1916 | -
CRNabc: L-carnitine transport via ABC system | ATP [cytosol] + L-Carnitine [extracellular space] + H2O [cytosol] -> ADP [cytosol] + L-Carnitine [cytosol] + H+ [cytosol] + phosphate [cytosol] | several | - | Bacillus_licheniformis_5NAP23__.RAST.CDS.82 and Bacillus_licheniformis_5NAP23__.RAST.CDS.81 and Bacillus_licheniformis_5NAP23__.RAST.CDS.83 and Bacillus_licheniformis_5NAP23__.RAST.CDS.80 | -
CRO4t3: chromate transport out via proton antiport | chromate [cytosol] + H+ [extracellular space] <-> chromate [extracellular space] + H+ [cytosol] | several | - | Bacillus_licheniformis_5NAP23__.RAST.CDS.288 or Bacillus_licheniformis_5NAP23__.RAST.CDS.287 | -
CSNt2: cytosine transport in via proton symport | cytosine [extracellular space] + H+ [extracellular space] -> cytosine [cytosol] + H+ [cytosol] | several | - | Bacillus_licheniformis_5NAP23__.RAST.CDS.3416 and unknown gene | -
CTBTabc: Crotono-betaine ABC transport | ATP [cytosol] + crotonobetaine [extracellular space] + H2O [cytosol] -> ADP [cytosol] + crotonobetaine [cytosol] + H+ [cytosol] + phosphate [cytosol] | several | - | Bacillus_licheniformis_5NAP23__.RAST.CDS.2712 and Bacillus_licheniformis_5NAP23__.RAST.CDS.2713 and unknown gene | -
DACTt3: diacetyl transport out via proton antiport | Diacetyl [cytosol] + H+ [extracellular space] -> Diacetyl [extracellular space] + H+ [cytosol] | several | - | - | -
DALAt2r: D-Alanine Transport via Proton Symport | D-alanine [extracellular space] + H+ [extracellular space] <-> D-alanine [cytosol] + H+ [cytosol] | several | - | Bacillus_licheniformis_5NAP23__.RAST.CDS.924 or (unknown gene and Bacillus_licheniformis_5NAP23__.RAST.CDS.924) | -
DDGLCNt2r: 2-dehydro-3-deoxy-D-gluconate transport via proton symport, reversible | 2-Dehydro-3-deoxy-D-gluconate [extracellular space] + H+ [extracellular space] <-> 2-Dehydro-3-deoxy-D-gluconate [cytosol] + H+ [cytosol] | several | - | Bacillus_licheniformis_5NAP23__.RAST.CDS.258 | -
DEXTRINabc: Dextrin uptake via ABC transporter | ATP [cytosol] + Dextrin [extracellular space] + H2O [cytosol] -> ADP [cytosol] + Dextrin [cytosol] + H+ [cytosol] + phosphate [cytosol] | several | - | - | -
DGSNt2r: Deoxyguanosine transport via proton symport reversible | Deoxyguanosine [extracellular space] + H+ [extracellular space] <-> Deoxyguanosine [cytosol] + H+ [cytosol] | several | - | - | -
DRIBabc: Deoxyribose transport via ABC system | ATP [cytosol] + 2-deoxy-D-ribose [extracellular space] + H2O [cytosol] -> ADP [cytosol] + 2-deoxy-D-ribose [cytosol] + H+ [cytosol] + phosphate [cytosol] | several | - | Bacillus_licheniformis_5NAP23__.RAST.CDS.279 and Bacillus_licheniformis_5NAP23__.RAST.CDS.278 and Bacillus_licheniformis_5NAP23__.RAST.CDS.280 and Bacillus_licheniformis_5NAP23__.RAST.CDS.277 | -
DSERt2r: d_Serine transport via proton symport | H+ [extracellular space] + D-serine [extracellular space] <-> H+ [cytosol] + D-serine [cytosol] | several | - | Bacillus_licheniformis_5NAP23__.RAST.CDS.924 | -
ETHSO3abc: ethanesulfonate transport via ABC system | ATP [cytosol] + ethanesulfonate [extracellular space] + H2O [cytosol] -> ADP [cytosol] + ethanesulfonate [cytosol] + H+ [cytosol] + phosphate [cytosol] | several | - | Bacillus_licheniformis_5NAP23__.RAST.CDS.4484 and Bacillus_licheniformis_5NAP23__.RAST.CDS.4482 and Bacillus_licheniformis_5NAP23__.RAST.CDS.4483 | -
ETOHt2r: ethanol reversible transport via proton symport | Ethanol [extracellular space] + H+ [extracellular space] <-> Ethanol [cytosol] + H+ [cytosol] | several | - | - | -
FE2abc: iron (II) transport via ABC system | ATP [cytosol] + Fe2+ [extracellular space] + H2O [cytosol] -> ADP [cytosol] + Fe2+ [cytosol] + H+ [cytosol] + phosphate [cytosol] | several | - | Bacillus_licheniformis_5NAP23__.RAST.CDS.1846 or (Bacillus_licheniformis_5NAP23__.RAST.CDS.1847 or Bacillus_licheniformis_5NAP23__.RAST.CDS.713) | -
FE3abc: iron (III) transport via ABC system | ATP [cytosol] + Fe3+ [extracellular space] + H2O [cytosol] -> ADP [cytosol] + Fe3+ [cytosol] + H+ [cytosol] + phosphate [cytosol] | several | 3.6.3.30 | - | -
FECRMabc: Ferrichrome transport via ABC module | ATP [cytosol] + Ferrichrome [extracellular space] + H2O [cytosol] -> ADP [cytosol] + Ferrichrome [cytosol] + H+ [cytosol] + phosphate [cytosol] | several | - | (Bacillus_licheniformis_5NAP23__.RAST.CDS.1417 and unknown genes or (Bacillus_licheniformis_5NAP23__.RAST.CDS.4294 and Bacillus_licheniformis_5NAP23__.RAST.CDS.4295) or Bacillus_licheniformis_5NAP23__.RAST.CDS.4296 | -
FEDCabc: iron (III) dicitrate transport via ABC system | ATP [cytosol] + 2 Citrate [extracellular space] + Fe3+ [extracellular space] + H2O [cytosol] -> ADP [cytosol] + 2 Citrate [cytosol] + Fe3+ [cytosol] + H+ [cytosol] + phosphate [cytosol] | several | - | Bacillus_licheniformis_5NAP23__.RAST.CDS.88 | -
FOLt: Folate Transport via Proton Symport | Folate [extracellular space] + H+ [extracellular space] <-> Folate [cytosol] + H+ [cytosol] | several | - | - | -
FORt2r: formate transport in via proton symport | Formate [extracellular space] + H+ [extracellular space] <-> Formate [cytosol] + H+ [cytosol] | several | - | Bacillus_licheniformis_5NAP23__.RAST.CDS.4433 | -
FRUpts: D-fructose transport via PEP:Pyr PTS | D-Fructose [extracellular space] + Phosphoenolpyruvate [cytosol] -> D-Fructose 1-phosphate [cytosol] + Pyruvate [cytosol] | several | - | Bacillus_licheniformis_5NAP23__.RAST.CDS.3752 and (Bacillus_licheniformis_5NAP23__.RAST.CDS.2494 or Bacillus_licheniformis_5NAP23__.RAST.CDS.3752) and unknown gene and (Bacillus_licheniformis_5NAP23__.RAST.CDS.2492 or Bacillus_licheniformis_5NAP23__.RAST.CDS.3752) and Bacillus_licheniformis_5NAP23__.RAST.CDS.3806 | -
FUMt2r: fumarate reversible transport via symport | Fumarate [extracellular space] + H+ [extracellular space] <-> Fumarate [cytosol] + H+ [cytosol] | several | - | Bacillus_licheniformis_5NAP23__.RAST.CDS.3265 | -
GALACt: galactarate transport in via proton symport | D-Galactarate [extracellular space] + H+ [extracellular space] <-> D-Galactarate [cytosol] + H+ [cytosol] | several | - | Bacillus_licheniformis_5NAP23__.RAST.CDS.1238 | -
GALTpts: Galactitol transport via PEP:Pyr PTS | galactitol [extracellular space] + Phosphoenolpyruvate [cytosol] -> Galactitol 1-phosphate [cytosol] + Pyruvate [cytosol] | several | - | unknown genes and Bacillus_licheniformis_5NAP23__.RAST.CDS.3806 and unknown genes | -
GALURt2r: galacturonate transport in via proton symport | D-Galacturonate [cytosol] + H+ [cytosol] <-> D-Galacturonate [extracellular space] + H+ [extracellular space] | several | - | Bacillus_licheniformis_5NAP23__.RAST.CDS.130 or Bacillus_licheniformis_5NAP23__.RAST.CDS.4024 | -
GALabc: D-galactose transport via ABC system | ATP [cytosol] + D-Galactose [extracellular space] + H2O [cytosol] -> ADP [cytosol] + D-Galactose [cytosol] + H+ [cytosol] + phosphate [cytosol] | several | 3.6.3.17 | - | -
GALt2_2: D-Galactose Transport via Proton Symport | D-Galactose [extracellular space] + 2 H+ [extracellular space] <-> D-Galactose [cytosol] + 2 H+ [cytosol] | several | - | Bacillus_licheniformis_5NAP23__.RAST.CDS.3321 | -
GAMpts: D-glucosamine transport via PEP:Pyr PTS | D-Glucosamine [extracellular space] + Phosphoenolpyruvate [cytosol] -> D-Glucosamine 6-phosphate [cytosol] + Pyruvate [cytosol] | several | - | Bacillus_licheniformis_5NAP23__.RAST.CDS.3806 and unknown gene | -
GBBTNabc: gbbtn[c] ABC transport | ATP [cytosol] + gamma-butyrobetaine [extracellular space] + H2O [cytosol] -> ADP [cytosol] + gamma-butyrobetaine [cytosol] + H+ [cytosol] + phosphate [cytosol] | several | - | Bacillus_licheniformis_5NAP23__.RAST.CDS.2712 and Bacillus_licheniformis_5NAP23__.RAST.CDS.2713 and unknown gene | -
GLCNt2r: D-gluconate transport via proton symport, reversible | D-gluconate [extracellular space] + H+ [extracellular space] <-> D-gluconate [cytosol] + H+ [cytosol] | several | - | Bacillus_licheniformis_5NAP23__.RAST.CDS.737 | -
GLCRt2: glucarate transport in via proton symport | D-glucarate(2-) [extracellular space] + H+ [extracellular space] <-> D-glucarate(2-) [cytosol] + H+ [cytosol] | several | - | Bacillus_licheniformis_5NAP23__.RAST.CDS.1238 | -
GLCURt2r: glucuronate transport in via proton symport | D-glucuronate [extracellular space] + H+ [extracellular space] <-> D-glucuronate [cytosol] + H+ [cytosol] | several | - | Bacillus_licheniformis_5NAP23__.RAST.CDS.4024 or Bacillus_licheniformis_5NAP23__.RAST.CDS.130 | -
GLCabc: D-glucose transport via ABC system | ATP [cytosol] + D-glucose [extracellular space] + H2O [cytosol] -> ADP [cytosol] + D-glucose [cytosol] + H+ [cytosol] + phosphate [cytosol] | several | 3.6.3.17 | (Bacillus_licheniformis_5NAP23__.RAST.CDS.4259 and Bacillus_licheniformis_5NAP23__.RAST.CDS.4260 and Bacillus_licheniformis_5NAP23__.RAST.CDS.4258) or Bacillus_licheniformis_5NAP23__.RAST.CDS.4360 | -
GLCpts: D-glucose transport via PEP:Pyr PTS | D-glucose [extracellular space] + Phosphoenolpyruvate [cytosol] -> D-Glucose 6-phosphate [cytosol] + Pyruvate [cytosol] | several | - | ((Bacillus_licheniformis_5NAP23__.RAST.CDS.3808 or Bacillus_licheniformis_5NAP23__.RAST.CDS.2994) and Bacillus_licheniformis_5NAP23__.RAST.CDS.3808 and Bacillus_licheniformis_5NAP23__.RAST.CDS.3808) or ((Bacillus_licheniformis_5NAP23__.RAST.CDS.3808 or Bacillus_licheniformis_5NAP23__.RAST.CDS.2994) and Bacillus_licheniformis_5NAP23__.RAST.CDS.3806 and Bacillus_licheniformis_5NAP23__.RAST.CDS.3808 and unknown gene and Bacillus_licheniformis_5NAP23__.RAST.CDS.3808) | -
GLCt2: D-glucose transport in via proton symport | D-glucose [extracellular space] + H+ [extracellular space] -> D-glucose [cytosol] + H+ [cytosol] | several | - | Bacillus_licheniformis_5NAP23__.RAST.CDS.377 | -
GLNt4: Transport of L-Glutamine  via Sodium Symport, Reversible | L-glutamine [extracellular space] + Sodium [extracellular space] -> L-glutamine [cytosol] + Sodium [cytosol] | several | - | Bacillus_licheniformis_5NAP23__.RAST.CDS.1255 | -
GLUt2r: L-glutamate transport via proton symport, reversible | L-glutamate [extracellular space] + H+ [extracellular space] <-> L-glutamate [cytosol] + H+ [cytosol] | several | - | Bacillus_licheniformis_5NAP23__.RAST.CDS.2103 or (Bacillus_licheniformis_5NAP23__.RAST.CDS.2113 or Bacillus_licheniformis_5NAP23__.RAST.CDS.4308) | -
GLYASNabc: Glycyl-L-asparagine transport via ABC system | ATP [cytosol] + Glycyl-L-asparagine [extracellular space] + H2O [cytosol] -> ADP [cytosol] + Glycyl-L-asparagine [cytosol] + H+ [cytosol] + phosphate [cytosol] | several | - | (Bacillus_licheniformis_5NAP23__.RAST.CDS.4151 or Bacillus_licheniformis_5NAP23__.RAST.CDS.1983 or Bacillus_licheniformis_5NAP23__.RAST.CDS.3981 or Bacillus_licheniformis_5NAP23__.RAST.CDS.4165) or (Bacillus_licheniformis_5NAP23__.RAST.CDS.3987 or Bacillus_licheniformis_5NAP23__.RAST.CDS.4153 or Bacillus_licheniformis_5NAP23__.RAST.CDS.4162) or (Bacillus_licheniformis_5NAP23__.RAST.CDS.3986 or Bacillus_licheniformis_5NAP23__.RAST.CDS.4152 or Bacillus_licheniformis_5NAP23__.RAST.CDS.1982 or Bacillus_licheniformis_5NAP23__.RAST.CDS.4166) or Bacillus_licheniformis_5NAP23__.RAST.CDS.1984 or (Bacillus_licheniformis_5NAP23__.RAST.CDS.2821 or Bacillus_licheniformis_5NAP23__.RAST.CDS.3985 or Bacillus_licheniformis_5NAP23__.RAST.CDS.4155 or Bacillus_licheniformis_5NAP23__.RAST.CDS.4164) | -
GLYASPabc: Glycyl-L-aspartate transport via ABC system | ATP [cytosol] + Glycyl-L-aspartate [extracellular space] + H2O [cytosol] -> ADP [cytosol] + Glycyl-L-aspartate [cytosol] + H+ [cytosol] + phosphate [cytosol] | several | - | (Bacillus_licheniformis_5NAP23__.RAST.CDS.4151 or Bacillus_licheniformis_5NAP23__.RAST.CDS.3981 or Bacillus_licheniformis_5NAP23__.RAST.CDS.1983 or Bacillus_licheniformis_5NAP23__.RAST.CDS.4165) or (Bacillus_licheniformis_5NAP23__.RAST.CDS.4162 or Bacillus_licheniformis_5NAP23__.RAST.CDS.3987 or Bacillus_licheniformis_5NAP23__.RAST.CDS.4153) or (Bacillus_licheniformis_5NAP23__.RAST.CDS.4166 or Bacillus_licheniformis_5NAP23__.RAST.CDS.1982 or Bacillus_licheniformis_5NAP23__.RAST.CDS.3986 or Bacillus_licheniformis_5NAP23__.RAST.CDS.4152) or Bacillus_licheniformis_5NAP23__.RAST.CDS.1984 or (Bacillus_licheniformis_5NAP23__.RAST.CDS.2821 or Bacillus_licheniformis_5NAP23__.RAST.CDS.4155 or Bacillus_licheniformis_5NAP23__.RAST.CDS.4164 or Bacillus_licheniformis_5NAP23__.RAST.CDS.3985) | -
GLYBabc: Glycine betaine transport via ABC system | ATP [cytosol] + glycine betaine [extracellular space] + H2O [cytosol] -> ADP [cytosol] + glycine betaine [cytosol] + H+ [cytosol] + phosphate [cytosol] | several | - | (Bacillus_licheniformis_5NAP23__.RAST.CDS.2713 and Bacillus_licheniformis_5NAP23__.RAST.CDS.2712 and unknown gene) or Bacillus_licheniformis_5NAP23__.RAST.CDS.2712 | -
GLYBt2r: Glycine betaine transport via proton symport, reversible | glycine betaine [extracellular space] + H+ [extracellular space] <-> glycine betaine [cytosol] + H+ [cytosol] | several | - | Bacillus_licheniformis_5NAP23__.RAST.CDS.2148 | -
GLYC3Pti: glycerol-3-phosphate transport in via proton symport irreversible | Glycerol 3-phosphate [extracellular space] + H+ [extracellular space] -> Glycerol 3-phosphate [cytosol] + H+ [cytosol] | several | - | Bacillus_licheniformis_5NAP23__.RAST.CDS.701 | -
GLYCYSabc: Gly-Cys ABC transporter | ATP [cytosol] + Gly-Cys [extracellular space] + H2O [cytosol] -> ADP [cytosol] + Gly-Cys [cytosol] + H+ [cytosol] + phosphate [cytosol] | several | - | (Bacillus_licheniformis_5NAP23__.RAST.CDS.1983 or Bacillus_licheniformis_5NAP23__.RAST.CDS.3981 or Bacillus_licheniformis_5NAP23__.RAST.CDS.4151 or Bacillus_licheniformis_5NAP23__.RAST.CDS.4165) or (Bacillus_licheniformis_5NAP23__.RAST.CDS.4162 or Bacillus_licheniformis_5NAP23__.RAST.CDS.3987 or Bacillus_licheniformis_5NAP23__.RAST.CDS.4153) or (Bacillus_licheniformis_5NAP23__.RAST.CDS.4166 or Bacillus_licheniformis_5NAP23__.RAST.CDS.1982 or Bacillus_licheniformis_5NAP23__.RAST.CDS.4152 or Bacillus_licheniformis_5NAP23__.RAST.CDS.3986) or Bacillus_licheniformis_5NAP23__.RAST.CDS.1984 or (Bacillus_licheniformis_5NAP23__.RAST.CDS.4164 or Bacillus_licheniformis_5NAP23__.RAST.CDS.4155 or Bacillus_licheniformis_5NAP23__.RAST.CDS.3985 or Bacillus_licheniformis_5NAP23__.RAST.CDS.2821) | -